ecModel_batch (Yeast-Species-GEMs, ec_Zygosaccharomyces_rouxii_GEM): Phagosome
Organism: Zygosaccharomyces rouxii
18 reactions and 15 genes.

reaction | equation | compartment | EC | gene rule | PMID
V-ATPase, Golgi | ATP [cytoplasm] + H+ [cytoplasm] + H2O [cytoplasm] => ADP [cytoplasm] + 2 H+ [Golgi] + phosphate [cytoplasm] | several | 3.1.-.-, 3.6.3.14 | (C5DUI3_ZYGRC and C5DTL5_ZYGRC and C5E454_ZYGRC and C5DW67_ZYGRC and C5DNW4_ZYGRC and C5E0Z4_ZYGRC and C5E3X6_ZYGRC and C5DS79_ZYGRC and C5E3Z6_ZYGRC and C5E4P9_ZYGRC and C5E114_ZYGRC) or (C5DUI3_ZYGRC and C5DTL5_ZYGRC and C5E454_ZYGRC and C5DW67_ZYGRC and C5DNW4_ZYGRC and C5E0Z4_ZYGRC and C5E3X6_ZYGRC and C5DS79_ZYGRC and C5DY08_ZYGRC and C5E4P9_ZYGRC and C5E114_ZYGRC) | -
V-ATPase, vacuole | ATP [cytoplasm] + H+ [cytoplasm] + H2O [cytoplasm] => ADP [cytoplasm] + 2 H+ [vacuole] + phosphate [cytoplasm] | several | 3.1.-.-, 3.6.3.14 | (C5DUI3_ZYGRC and C5DTL5_ZYGRC and C5E454_ZYGRC and C5DW67_ZYGRC and C5DNW4_ZYGRC and C5E0Z4_ZYGRC and C5E3X6_ZYGRC and C5DS79_ZYGRC and C5E3Z6_ZYGRC and C5E4P9_ZYGRC and C5E114_ZYGRC) or (C5DUI3_ZYGRC and C5DTL5_ZYGRC and C5E454_ZYGRC and C5DW67_ZYGRC and C5DNW4_ZYGRC and C5E0Z4_ZYGRC and C5E3X6_ZYGRC and C5DS79_ZYGRC and C5DY08_ZYGRC and C5E4P9_ZYGRC and C5E114_ZYGRC) | -
phosphatidylinositol 3-kinase (1-16:0, 2-16:1), vacuolar membrane (No1) | 1-phosphatidyl-1D-myo-inositol (1-16:0, 2-16:1) [vacuolar membrane] + ATP [vacuolar membrane] + 0.00035088 prot_C5DT03 [cytoplasm] + 0.00035088 prot_C5DUD5 [cytoplasm] => H+ [vacuolar membrane] + ADP [vacuolar membrane] + 1-phosphatidyl-1D-myo-inositol 3-phosphate (1-16:0, 2-16:1) [vacuolar membrane] | several | - | C5DUD5_ZYGRC and C5DT03_ZYGRC | -
PI 3-P 5-kinase (1-16:0, 2-16:1), vacuolar membrane | ATP + 1-phosphatidyl-1D-myo-inositol 3-phosphate (1-16:0, 2-16:1) => H+ + ADP + 1-phosphatidyl-1D-myo-inositol 3,5-bisphosphate (1-16:0, 2-16:1) | vacuolar membrane | 2.7.1.150 | C5E1S3_ZYGRC | -
phosphatidylinositol 3-kinase (1-16:1, 2-16:1), vacuolar membrane (No1) | ATP [vacuolar membrane] + 1-phosphatidyl-1D-myo-inositol (1-16:1, 2-16:1) [vacuolar membrane] + 0.00035088 prot_C5DT03 [cytoplasm] + 0.00035088 prot_C5DUD5 [cytoplasm] => H+ [vacuolar membrane] + ADP [vacuolar membrane] + 1-phosphatidyl-1D-myo-inositol 3-phosphate (1-16:1, 2-16:1) [vacuolar membrane] | several | - | C5DUD5_ZYGRC and C5DT03_ZYGRC | -
PI 3-P 5-kinase (1-16:1, 2-16:1), vacuolar membrane | ATP + 1-phosphatidyl-1D-myo-inositol 3-phosphate (1-16:1, 2-16:1) => H+ + ADP + 1-phosphatidyl-1D-myo-inositol 3,5-bisphosphate (1-16:1, 2-16:1) | vacuolar membrane | 2.7.1.150 | C5E1S3_ZYGRC | -
phosphatidylinositol 3-kinase (1-18:0, 2-16:1), vacuolar membrane (No1) | ATP [vacuolar membrane] + 1-phosphatidyl-1D-myo-inositol (1-18:0, 2-16:1) [vacuolar membrane] + 0.00035088 prot_C5DT03 [cytoplasm] + 0.00035088 prot_C5DUD5 [cytoplasm] => H+ [vacuolar membrane] + ADP [vacuolar membrane] + 1-phosphatidyl-1D-myo-inositol 3-phosphate (1-18:0, 2-16:1) [vacuolar membrane] | several | - | C5DUD5_ZYGRC and C5DT03_ZYGRC | -
PI 3-P 5-kinase (1-18:0, 2-16:1), vacuolar membrane | ATP + 1-phosphatidyl-1D-myo-inositol 3-phosphate (1-18:0, 2-16:1) => H+ + ADP + 1-phosphatidyl-1D-myo-inositol 3,5-bisphosphate (1-18:0, 2-16:1) | vacuolar membrane | 2.7.1.150 | C5E1S3_ZYGRC | -
phosphatidylinositol 3-kinase (1-18:1, 2-16:1), vacuolar membrane (No1) | ATP [vacuolar membrane] + 1-phosphatidyl-1D-myo-inositol (1-18:1, 2-16:1) [vacuolar membrane] + 0.00035088 prot_C5DT03 [cytoplasm] + 0.00035088 prot_C5DUD5 [cytoplasm] => H+ [vacuolar membrane] + ADP [vacuolar membrane] + 1-phosphatidyl-1D-myo-inositol 3-phosphate (1-18:1, 2-16:1) [vacuolar membrane] | several | - | C5DUD5_ZYGRC and C5DT03_ZYGRC | -
PI 3-P 5-kinase (1-18:1, 2-16:1), vacuolar membrane | ATP + 1-phosphatidyl-1D-myo-inositol 3-phosphate (1-18:1, 2-16:1) => H+ + ADP + 1-phosphatidyl-1D-myo-inositol 3,5-bisphosphate (1-18:1, 2-16:1) | vacuolar membrane | 2.7.1.150 | C5E1S3_ZYGRC | -
phosphatidylinositol 3-kinase (1-16:0, 2-18:1), vacuolar membrane (No1) | ATP [vacuolar membrane] + 1-phosphatidyl-1D-myo-inositol (1-16:0, 2-18:1) [vacuolar membrane] + 0.00035088 prot_C5DT03 [cytoplasm] + 0.00035088 prot_C5DUD5 [cytoplasm] => H+ [vacuolar membrane] + ADP [vacuolar membrane] + 1-phosphatidyl-1D-myo-inositol 3-phosphate (1-16:0, 2-18:1) [vacuolar membrane] | several | - | C5DUD5_ZYGRC and C5DT03_ZYGRC | -
PI 3-P 5-kinase (1-16:0, 2-18:1), vacuolar membrane | ATP + 1-phosphatidyl-1D-myo-inositol 3-phosphate (1-16:0, 2-18:1) => H+ + ADP + 1-phosphatidyl-1D-myo-inositol 3,5-bisphosphate (1-16:0, 2-18:1) | vacuolar membrane | 2.7.1.150 | C5E1S3_ZYGRC | -
phosphatidylinositol 3-kinase (1-16:1, 2-18:1), vacuolar membrane (No1) | ATP [vacuolar membrane] + 1-phosphatidyl-1D-myo-inositol (1-16:1, 2-18:1) [vacuolar membrane] + 0.00035088 prot_C5DT03 [cytoplasm] + 0.00035088 prot_C5DUD5 [cytoplasm] => H+ [vacuolar membrane] + ADP [vacuolar membrane] + 1-phosphatidyl-1D-myo-inositol 3-phosphate (1-16:1, 2-18:1) [vacuolar membrane] | several | - | C5DUD5_ZYGRC and C5DT03_ZYGRC | -
PI 3-P 5-kinase (1-16:1, 2-18:1), vacuolar membrane | ATP + 1-phosphatidyl-1D-myo-inositol 3-phosphate (1-16:1, 2-18:1) => H+ + ADP + 1-phosphatidyl-1D-myo-inositol 3,5-bisphosphate (1-16:1, 2-18:1) | vacuolar membrane | 2.7.1.150 | C5E1S3_ZYGRC | -
phosphatidylinositol 3-kinase (1-18:0, 2-18:1), vacuolar membrane (No1) | ATP [vacuolar membrane] + 1-phosphatidyl-1D-myo-inositol (1-18:0, 2-18:1) [vacuolar membrane] + 0.00035088 prot_C5DT03 [cytoplasm] + 0.00035088 prot_C5DUD5 [cytoplasm] => H+ [vacuolar membrane] + ADP [vacuolar membrane] + 1-phosphatidyl-1D-myo-inositol 3-phosphate (1-18:0, 2-18:1) [vacuolar membrane] | several | - | C5DUD5_ZYGRC and C5DT03_ZYGRC | -
PI 3-P 5-kinase (1-18:0, 2-18:1), vacuolar membrane | ATP + 1-phosphatidyl-1D-myo-inositol 3-phosphate (1-18:0, 2-18:1) => H+ + ADP + 1-phosphatidyl-1D-myo-inositol 3,5-bisphosphate (1-18:0, 2-18:1) | vacuolar membrane | 2.7.1.150 | C5E1S3_ZYGRC | -
phosphatidylinositol 3-kinase (1-18:1, 2-18:1), vacuolar membrane (No1) | ATP [vacuolar membrane] + 1-phosphatidyl-1D-myo-inositol (1-18:1, 2-18:1) [vacuolar membrane] + 0.00035088 prot_C5DT03 [cytoplasm] + 0.00035088 prot_C5DUD5 [cytoplasm] => H+ [vacuolar membrane] + ADP [vacuolar membrane] + 1-phosphatidyl-1D-myo-inositol 3-phosphate (1-18:1, 2-18:1) [vacuolar membrane] | several | - | C5DUD5_ZYGRC and C5DT03_ZYGRC | -
PI 3-P 5-kinase (1-18:1, 2-18:1), vacuolar membrane | ATP + 1-phosphatidyl-1D-myo-inositol 3-phosphate (1-18:1, 2-18:1) => H+ + ADP + 1-phosphatidyl-1D-myo-inositol 3,5-bisphosphate (1-18:1, 2-18:1) | vacuolar membrane | 2.7.1.150 | C5E1S3_ZYGRC | -

Genes: C5E1S3_ZYGRC, C5DUI3_ZYGRC, C5DTL5_ZYGRC, C5E454_ZYGRC, C5DW67_ZYGRC, C5DNW4_ZYGRC, C5E0Z4_ZYGRC, C5E3X6_ZYGRC, C5DS79_ZYGRC, C5E3Z6_ZYGRC, C5E4P9_ZYGRC, C5E114_ZYGRC, C5DY08_ZYGRC, C5DUD5_ZYGRC, C5DT03_ZYGRC